Glutathione metabolism in Phreatobacter aquaticus

Class: Sulfur metabolism. Proteins placed by automatic annotation (unreviewed entries).

Member: glutathione gamma-glutamate hydrolase (EC 3.4.19.13); gamma-glutamyltransferase (EC 2.3.2.2). Genes: ggt (E8L99_03740, A0A4D7QMV0), ggt (E8L99_17040, A0A4D7QUX8)
  glutathione + H2O = L-cysteinylglycine + L-glutamate [RHEA:28807]
  an N-terminal (5-L-glutamyl)-[peptide] + an alpha-amino acid = 5-L-glutamyl amino acid + an N-terminal L-alpha-aminoacyl-[peptide] [RHEA:23904]
  an S-substituted glutathione + H2O = an S-substituted L-cysteinylglycine + L-glutamate [RHEA:59468]
Member: glutathione gamma-glutamate hydrolase (EC 3.4.19.13); gamma-glutamyltransferase (EC 2.3.2.2). Genes: ggt (E8L99_04680, A0A4D7QLI2)
  an S-substituted glutathione + H2O = an S-substituted L-cysteinylglycine + L-glutamate [RHEA:59468]
  an N-terminal (5-L-glutamyl)-[peptide] + an alpha-amino acid = 5-L-glutamyl amino acid + an N-terminal L-alpha-aminoacyl-[peptide] [RHEA:23904]
  glutathione + H2O = L-cysteinylglycine + L-glutamate [RHEA:28807]
